# Lipid metabolism > glycerolipid synthesis > phosphatidylcholine > CDP-choline pathway

Organism: Arabidopsis thaliana
Source: MapMan bin assignment (Mercator4 X4, Ensembl Plants 39)

Lipid metabolism > glycerolipid synthesis > phosphatidylcholine > CDP-choline pathway > choline kinase (3):
- CK1
- AT4G09760 (Protein kinase superfamily protein)
- AT1G74320 (Protein kinase superfamily protein)

Lipid metabolism > glycerolipid synthesis > phosphatidylcholine > CDP-choline pathway > CTP:phosphorylcholine cytidylyltransferase (1):
CCT1

Lipid metabolism > glycerolipid synthesis > phosphatidylcholine > CDP-choline pathway > aminoalcohol phosphotransferase (2):
AAPT1 AAPT2

Identifier: 5.2.3.1
Parent bin: Lipid metabolism > glycerolipid synthesis > phosphatidylcholine
Child terms with annotated genes: Lipid metabolism > glycerolipid synthesis > phosphatidylcholine > CDP-choline pathway > choline kinase (3); Lipid metabolism > glycerolipid synthesis > phosphatidylcholine > CDP-choline pathway > CTP:phosphorylcholine cytidylyltransferase (1); Lipid metabolism > glycerolipid synthesis > phosphatidylcholine > CDP-choline pathway > aminoalcohol phosphotransferase (2)
